Organism: Daucus carota
Source: MapMan bin assignment (PLAZA 5.0)

Genes assigned to this bin (3):
- DCAR_002487
- DCAR_030494
- DCAR_014258

MapMan bin: Lipid metabolism > lipid degradation > phospholipase activities > phospholipase D activities > phospholipase D (PLD-zeta)
Identifier: 5.7.2.4.5
Parent bin: Lipid metabolism > lipid degradation > phospholipase activities > phospholipase D activities
